Pathway: Protein export - Paraburkholderia edwinii
KEGG pathway pew03060
Organism: Paraburkholderia edwinii (Prokaryotes > Bacteria > Betaproteobacteria > Paraburkholderia)
Genes are placed on KEGG's reference pathway by orthology. The organism may not use every step.
Class: Genetic Information Processing > Folding, sorting and degradation

Genes
* secY (KZJ38_03060): preprotein translocase subunit SecY [K03076]
* secE (KZJ38_02880): preprotein translocase subunit SecE [K03073]
* secG (KZJ38_08330): preprotein translocase subunit SecG [K03075]
* secD (KZJ38_04615): protein translocase subunit SecD [K03072]
* secF (KZJ38_04610): protein translocase subunit SecF [K03074]
* yajC (KZJ38_04620): preprotein translocase subunit YajC [K03210]
* yidC (KZJ38_01270): membrane protein insertase YidC [K03217]
* secA (KZJ38_03915): preprotein translocase subunit SecA [K03070; EC 7.4.2.8]
* secB (KZJ38_21365): protein-export chaperone SecB [K03071]
* ffh (KZJ38_04025): signal recognition particle protein [K03106; EC 3.6.5.4]
* ffs (KZJ38_10110): signal recognition particle sRNA small type [K01983]
* ftsY (KZJ38_21175): signal recognition particle-docking protein FtsY [K03110]
* tatA (KZJ38_03370): Sec-independent protein translocase subunit TatA [K03116]
* tatB (KZJ38_03375): Sec-independent protein translocase protein TatB [K03117]
* tatC (KZJ38_03380): twin-arginine translocase subunit TatC [K03118]
* lepB (KZJ38_06950): signal peptidase I [K03100; EC 3.4.21.89]
* lspA (KZJ38_19600): signal peptidase II [K03101; EC 3.4.23.36]
